# Vesicle trafficking > post-Golgi trafficking > vesicle tethering > RAB-GTPase activation

Organism: Oryza sativa ssp. japonica
Source: MapMan bin assignment (PLAZA 5.0)

Vesicle trafficking > post-Golgi trafficking > vesicle tethering > RAB-GTPase activation > RAB-GTPase-activating protein (RAB-GAP) (17):
- LOC4324984 (uncharacterized LOC4324984)
- LOC4326813 (rab GTPase-activating protein 22)
- LOC4327418 (uncharacterized LOC4327418)
- LOC4330486 (uncharacterized LOC4330486)
- LOC4331097 (rab GTPase-activating protein 22)
- LOC4339042 (uncharacterized LOC4339042)
- LOC4341748 (uncharacterized LOC4341748)
- LOC4343429 (rab GTPase-activating protein 22)
- LOC4345310 (uncharacterized LOC4345310)
- LOC4345560 (uncharacterized LOC4345560)
- LOC4346046 (uncharacterized LOC4346046)
- LOC4346233 (rab GTPase-activating protein 22)
- LOC4346700 (uncharacterized LOC4346700)
- LOC4347577 (GTPase-activating protein gyp1)
- LOC4347651 (rab GTPase-activating protein 22)
- LOC4349126 (rab GTPase-activating protein 22)
- LOC4350806 (TBC1 domain family member 15)

Identifier: 22.3.4.2
Parent bin: Vesicle trafficking > post-Golgi trafficking > vesicle tethering
Child terms with annotated genes: Vesicle trafficking > post-Golgi trafficking > vesicle tethering > RAB-GTPase activation > RAB-GTPase-activating protein (RAB-GAP) (17)
